One subsystem of EMBL GEMs Planomicrobium flavidum S5 TSA 19, a genome-scale metabolic model of Planomicrobium flavidum S5 TSA 19: 20 reactions and 17 genes.
The model file names no subsystems; reactions are grouped by the subsystem or pathway that their identifiers have in BiGG, VMH, KEGG or MetaCyc, so a group may be only a fragment of its pathway.

- D-Erythrose 4-phosphate + H2O + Phosphoenolpyruvate => 2-Dehydro-3-deoxy-D-arabino-heptonate 7-phosphate + Phosphate in the cytosol. 3-deoxy-D-arabino-heptulosonate 7-phosphate synthetase (EC 2.5.1.54), encoded by WP_088005581.1.
- 2-Dehydro-3-deoxy-D-arabino-heptonate 7-phosphate => 3-Dehydroquinate + Phosphate in the cytosol. 3-dehydroquinate synthase (EC 4.2.3.4), encoded by WP_088006360.1.
- 3-Dehydroquinate => 3-Dehydroshikimate + H2O in the cytosol. 3-dehydroquinate dehydratase, irreversible (EC 4.2.1.10), encoded by WP_088006368.1.
- 3-Dehydroshikimate + H+ + NADPH <=> NADP+ + Shikimate in the cytosol. Shikimate dehydrogenase (EC 1.1.1.282), encoded by WP_088008060.1.
- ATP + Shikimate => ADP + H+ + Shikimate 5-phosphate in the cytosol. Shikimate kinase (EC 2.7.1.71), encoded by WP_088006360.1.
- Phosphoenolpyruvate + Shikimate 5-phosphate <=> 5-O-(1-Carboxyvinyl)-3-phosphoshikimate + Phosphate in the cytosol. 3-phosphoshikimate 1-carboxyvinyltransferase (EC 2.5.1.19), encoded by WP_088007552.1.
- 5-O-(1-Carboxyvinyl)-3-phosphoshikimate => Chorismate + Phosphate in the cytosol. Chorismate synthase (EC 4.2.3.5), encoded by WP_088007544.1.
- Chorismate + L-Glutamine => Anthranilate + L-Glutamate + H+ + Pyruvate in the cytosol. Anthranilate synthase (EC 4.1.3.27), encoded by WP_088009497.1.
- Anthranilate + 5-Phospho-alpha-D-ribose 1-diphosphate => Diphosphate + N-(5-Phospho-D-ribosyl)anthranilate in the cytosol. Anthranilate phosphoribosyltransferase (EC 2.4.2.18), encoded by WP_088007937.1 or WP_088009497.1.
- N-(5-Phospho-D-ribosyl)anthranilate => 1-(2-Carboxyphenylamino)-1-deoxy-D-ribulose 5-phosphate in the cytosol. Phosphoribosylanthranilate isomerase (irreversible) (EC 5.3.1.24), encoded by WP_088007933.1.
- 1-(2-Carboxyphenylamino)-1-deoxy-D-ribulose 5-phosphate + H+ => C'-(3-Indolyl)-glycerol 3-phosphate + CO2 + H2O in the cytosol. Indole-3-glycerol-phosphate synthase (EC 4.1.1.48), encoded by WP_088007935.1.
- C'-(3-Indolyl)-glycerol 3-phosphate + L-Serine => Glyceraldehyde 3-phosphate + H2O + L-Tryptophan in the cytosol. Tryptophan synthase (indoleglycerol phosphate) (EC 4.2.1.20), encoded by WP_088007931.1 and WP_088007932.1.
- C'-(3-Indolyl)-glycerol 3-phosphate => Glyceraldehyde 3-phosphate + Indole in the cytosol. Tryptophan synthase (indoleglycerol phosphate) (EC 4.2.1.20), encoded by WP_088007931.1.
- Indole + L-Serine => H2O + L-Tryptophan in the cytosol. Tryptophan synthase (indole) (EC 4.2.1.20), encoded by WP_088007932.1.
- 2-Oxoglutarate + L-Phenylalanine <=> L-Glutamate + Phenylpyruvate in the cytosol. Phenylalanine transaminase (EC 2.6.1.9), encoded by WP_088007548.1 or WP_088007698.1.
- 2-Oxoglutarate + L-Tyrosine <=> 3-(4-Hydroxyphenyl)pyruvate + L-Glutamate in the cytosol. Tyrosine transaminase (EC 2.6.1.1, 2.6.1.5, 2.6.1.57), encoded by WP_088007548.1.
- Chorismate => Prephenate in the cytosol. Chorismate mutase (EC 5.4.99.5), encoded by WP_088005581.1 or WP_088007546.1.
- NAD+ + Prephenate => 3-(4-Hydroxyphenyl)pyruvate + CO2 + NADH in the cytosol. Prephenate dehydrogenase (EC 1.3.1.12), encoded by WP_088007550.1.
- H+ + Prephenate => CO2 + H2O + Phenylpyruvate in the cytosol. Prephenate dehydratase (EC 4.2.1.91), encoded by WP_088007229.1.
- H+ + Indolepyruvate <=> CO2 + Indole 3 acetaldehyde in the cytosol. Indole 3 pyruvate decarboxylase (EC 4.1.1.74), no gene assigned.

Genes: WP_088007937.1, WP_088009497.1, WP_088005581.1, WP_088007546.1, WP_088007544.1, WP_088006360.1, WP_088006368.1, WP_088007935.1, WP_088007548.1, WP_088007698.1, WP_088007550.1, WP_088007229.1, WP_088007933.1, WP_088007552.1, WP_088008060.1, WP_088007931.1, WP_088007932.1

Subsystem: Tyrosine, Tryptophan, and Phenylalanine Metabolism